# Starch and sucrose metabolism - Blautia hydrogenotrophica
KEGG pathway bhv00500
Organism: Blautia hydrogenotrophica (Prokaryotes > Bacteria > Clostridia > Blautia)
Genes are placed on KEGG's reference pathway by orthology. The organism may not use every step.
Class: Metabolism > Carbohydrate metabolism

[Glycogen biosynthesis, glucose-1P => glycogen/starch (module M00854, complete in this genome)]
Step 1: D-Glucose 1-phosphate => UDP-glucose. Reaction R00289. No gene is listed for this step.
Step 2: UDP-glucose => Amylose. Reaction R00292. No gene is listed for this step.
Step 3: From the substrate of step 1: D-Glucose 1-phosphate => ADP-glucose. ATP + D-Glucose 1-phosphate <=> Diphosphate + ADP-glucose (R00948, EC 2.7.7.27). Catalysed by glucose-1-phosphate adenylyltransferase: glgC_1 (BLHYD_17170), glgD (BLHYD_17180), glgC_2 (BLHYD_30690), glgC_3 (BLHYD_30700).
Step 4: ADP-glucose => Amylose. ADP-glucose + Amylose <=> ADP + Amylose (R02421, EC 2.4.1.21). Catalysed by starch synthase: glgA (BLHYD_20590).
Step 5: Amylose <=> Starch (R02110, EC 2.4.1.18). Catalysed by 1,4-alpha-glucan branching enzyme: glgB_1 (BLHYD_18700), glgB_2 (BLHYD_30040), glgB_3 (BLHYD_31180).

[Glycogen degradation, glycogen => glucose-6P (module M00855, complete in this genome)]
Step 1: Starch => D-Glucose 1-phosphate. Starch + Orthophosphate <=> Amylose + D-Glucose 1-phosphate (R02111, EC 2.4.1.1). Catalysed by glycogen phosphorylase: malP (BLHYD_09560), glgP (BLHYD_34090); 4-alpha-glucanotransferase: malQ (BLHYD_09570); pullulanase: pulA (BLHYD_09540).
Step 2: D-Glucose 1-phosphate <=> D-Glucose 6-phosphate (R08639, EC 5.4.2.2). Catalysed by phosphoglucomutase: pgcA (BLHYD_08020).

[Further reactions]
  Starch => Maltodextrin. Starch + n H2O <=> (n+1) Maltodextrin (R11261, EC 3.2.1.68). Catalysed by isoamylase: glgX (BLHYD_13800).
  D-Glucose => D-Glucose 6-phosphate. ATP + D-Glucose <=> ADP + D-Glucose 6-phosphate (R00299, EC 2.7.1.2). Catalysed by glucokinase: glkA (BLHYD_05280), glcK_1 (BLHYD_06680), glcK_2 (BLHYD_15090).
  beta-D-Glucose 1-phosphate <=> D-Glucose 6-phosphate (R11310, EC 5.4.2.6). Catalysed by beta-phosphoglucomutase: yvdM (BLHYD_32830).
  D-Glucose 6-phosphate <=> D-Fructose 6-phosphate (R00771, EC 5.3.1.9). Catalysed by glucose-6-phosphate isomerase: pgi (BLHYD_03140).
  alpha,alpha'-Trehalose 6-phosphate => D-Glucose + D-Glucose 6-phosphate. H2O + alpha,alpha'-Trehalose 6-phosphate <=> D-Glucose + D-Glucose 6-phosphate (R00837, EC 3.2.1.93). Catalysed by trehalose-6-phosphate hydrolase: treA (BLHYD_04870).
  alpha,alpha-Trehalose => alpha,alpha'-Trehalose 6-phosphate. alpha,alpha-Trehalose + Protein N(pi)-phospho-L-histidine <=> alpha,alpha'-Trehalose 6-phosphate + Protein histidine (R02780, EC 2.7.1.201). Catalysed by trehalose PTS system EIIBC or EIIBCA component: BLHYD_04860.
  6-Phospho-beta-D-glucosyl-(1,4)-D-glucose => D-Glucose 6-phosphate + D-Glucose. 6-Phospho-beta-D-glucosyl-(1,4)-D-glucose + H2O <=> D-Glucose + D-Glucose 6-phosphate (R00839, EC 3.2.1.86). Catalysed by 6-phospho-beta-glucosidase: bglH (BLHYD_32330).
  Starch <=> Dextrin + Maltose (R02112, EC 3.2.1.133). Catalysed by cyclomaltodextrinase / maltogenic alpha-amylase / neopullulanase: nplT (BLHYD_09580).
  Maltose => D-Glucose. Maltose + H2O <=> 2 D-Glucose (R00028, EC 3.2.1.20). Catalysed by alpha-glucosidase: tvaI (BLHYD_08120).
  Maltose => D-Glucose + Amylose. Amylose + n D-Glucose <=> n Maltose (R05196, EC 2.4.1.25). Catalysed by 4-alpha-glucanotransferase: malQ.
  Dextrin => D-Glucose. Dextrin + H2O <=> D-Glucose + Dextrin (R01791, EC 3.2.1.10). Catalysed by oligo-1,6-glucosidase: malL_1 (BLHYD_09590), malL_2 (BLHYD_24280).
  Cyclomaltodextrin => Maltodextrin. Cyclomaltodextrin + H2O <=> Maltodextrin (R03122, EC 3.2.1.54). Catalysed by cyclomaltodextrinase / maltogenic alpha-amylase / neopullulanase: nplT.
  Maltodextrin => Maltose. Maltodextrin + H2O <=> Maltose (R11262, EC 3.2.1.133). Catalysed by cyclomaltodextrinase / maltogenic alpha-amylase / neopullulanase: nplT.
  Sucrose => D-Glucose + D-Fructose. Sucrose + H2O <=> D-Fructose + D-Glucose (R00801, EC 3.2.1.10, 3.2.1.20, 3.2.1.26). Catalysed by oligo-1,6-glucosidase: malL_1, malL_2; alpha-glucosidase: tvaI; beta-fructofuranosidase: sacA (BLHYD_09250).
  D-Fructose => D-Fructose 6-phosphate. ATP + D-Fructose <=> ADP + D-Fructose 6-phosphate (R00760, EC 2.7.1.4). Catalysed by fructokinase: scrK (BLHYD_09260).
  Sucrose 6-phosphate => D-Fructose + D-Glucose 6-phosphate. Sucrose 6-phosphate + H2O <=> D-Fructose + D-Glucose 6-phosphate (R03921, EC 3.2.1.26). Catalysed by beta-fructofuranosidase: sacA.
  Isomaltose => D-Glucose. Isomaltose + H2O <=> alpha-D-Glucose + D-Glucose (R01718, EC 3.2.1.10). Catalysed by oligo-1,6-glucosidase: malL_1, malL_2.

[Modules complete in this genome]
  Glycogen degradation, glycogen => glucose-6P (M00855)
  Glycogen biosynthesis, glucose-1P => glycogen/starch (M00854)
